Glycolysis / Gluconeogenesis in Geofilum rubicundum JCM 15548
Subsystem of EMBL GEMs Geofilum rubicundum JCM 15548, a genome-scale metabolic model of Geofilum rubicundum JCM 15548. It holds 15 reactions and 13 genes.
The model file names no subsystems; reactions are grouped by the subsystem or pathway that their identifiers have in BiGG, VMH, KEGG or MetaCyc, so a group may be only a fragment of its pathway.

- D-Glycerate 2-phosphate ⇌ H2O + Phosphoenolpyruvate in the cytosol. Enolase (EC 4.2.1.11), no gene assigned.
- ADP + H+ + Phosphoenolpyruvate → ATP + Pyruvate in the cytosol. Pyruvate kinase (EC 2.7.1.40), encoded by WP_062127536.1.
- Nicotinamide adenine dinucleotide + Dihydrolipolprotein → H+ + Nicotinamide adenine dinucleotide - reduced + Lipoylprotein in the cytosol. Glycine-cleavage complex (EC 1.8.1.4), encoded by WP_062127004.1.
- ATP + D-Glucose → ADP + D-Glucose 6-phosphate + H+ in the cytosol. Hexokinase (D-glucose:ATP) (EC 2.7.1.2), encoded by WP_062124436.1.
- ATP + D-Fructose 6-phosphate → ADP + D-Fructose 1,6-bisphosphate + H+ in the cytosol. Phosphofructokinase (EC 2.7.1.11), encoded by WP_062122766.1.
- D-Fructose 1,6-bisphosphate ⇌ Dihydroxyacetone phosphate + Glyceraldehyde 3-phosphate in the cytosol. Fructose-bisphosphate aldolase (EC 4.1.2.13), encoded by WP_062123983.1 or WP_062125384.1.
- Dihydroxyacetone phosphate ⇌ Glyceraldehyde 3-phosphate in the cytosol. Triose-phosphate isomerase (EC 5.3.1.1), encoded by WP_062121834.1.
- Glyceraldehyde 3-phosphate + Nicotinamide adenine dinucleotide + Phosphate ⇌ 3-Phospho-D-glyceroyl phosphate + H+ + Nicotinamide adenine dinucleotide - reduced in the cytosol. Glyceraldehyde-3-phosphate dehydrogenase (EC 1.2.1.59), encoded by WP_062122360.1.
- 3-Phospho-D-glycerate + ATP ⇌ 3-Phospho-D-glyceroyl phosphate + ADP in the cytosol. Phosphoglycerate kinase (EC 2.7.2.3), encoded by WP_062121834.1.
- D-Glycerate 2-phosphate ⇌ 3-Phospho-D-glycerate in the cytosol. Phosphoglycerate mutase (EC 5.4.2.12), encoded by WP_062126874.1.
- Glycogen → Branching glycogen in the cytosol. 1,4-alpha-glucan branching enzyme (glycogen -> bglycogen) (EC 2.4.1.18), no gene assigned.
- Branching glycogen → Glycogen in the cytosol. Glycogen debranching enzyme (bglycogen -> glycogen) (EC 2.4.1.18), encoded by WP_062127164.1.
- Glycogen + Phosphate → D-Glucose 1-phosphate in the cytosol. Glycogen phosphorylase, encoded by WP_062121940.1.
- ATP + D-Glucose 1-phosphate + H+ → ADPglucose + Diphosphate in the cytosol. Glucose-1-phosphate adenylyltransferase (EC 2.7.7.27), no gene assigned.
- ADPglucose → ADP + Glycogen + H+ in the cytosol. Glycogen synthase (ADPGlc) (EC 2.4.1.21), encoded by WP_062122119.1 or WP_062124460.1.

Genes: WP_062123983.1, WP_062125384.1, WP_062122360.1, WP_062127004.1, WP_062121940.1, WP_062122119.1, WP_062124460.1, WP_062127164.1, WP_062124436.1, WP_062122766.1, WP_062121834.1, WP_062126874.1, WP_062127536.1